Viral life cycle - HIV-1 - Streptomyces lividans
KEGG pathway slv03250
Organism: Streptomyces lividans (Prokaryotes > Bacteria > Actinomycetota > Streptomyces)
Genes are placed on KEGG's reference pathway by orthology. The organism may not use every step.
Class: Genetic Information Processing > Information processing in viruses

Genes:
  cypB (SLIV_18990): Peptidyl-prolyl cis-trans isomerase B [K03767; EC 5.2.1.8]
